Pathway: Nucleotide excision repair - Shewanella inventionis
KEGG pathway sinv03420
Organism: Shewanella inventionis (Prokaryotes > Bacteria > other Gammaproteobacteria > Shewanella)
Derived from the reference map by orthology, which does not show that the pathway is active here.
Class: Genetic Information Processing > Replication and repair

Genes
- mfd (K8B83_11165): transcription-repair coupling factor [K03723; EC 5.6.2.4]
- uvrA (K8B83_04375): excinuclease ABC subunit UvrA [K03701]
- uvrB (K8B83_13430): excinuclease ABC subunit UvrB [K03702]
- uvrC (K8B83_16275): excinuclease ABC subunit UvrC [K03703]
- uvrD (K8B83_05320): DNA helicase II [K03657; EC 5.6.2.4]
- polA (K8B83_01375): DNA polymerase I [K02335; EC 2.7.7.7]
- ligA (K8B83_10570): NAD-dependent DNA ligase LigA [K01972; EC 6.5.1.2]
